Organism: Halococcus thailandensis JCM 13552. Proteins placed by automatic annotation (unreviewed entries).

Sub-pathway: L-lysine from L-alpha-aminoadipate (Thermus route)
Step 2 of 5: [amino-group carrier protein]-L-2-aminoadipate 6-kinase (EC 2.7.2.17); [amino-group carrier protein]-L-glutamate 6-kinase (EC 2.7.2.19). Genes: lysZ (C451_10310, M0N4D3)
  [amino-group carrier protein]-C-terminal-N-(1,4-dicarboxybutan-1-yl)-L-glutamine + ATP = [amino-group carrier protein]-C-terminal-N-(1-carboxy-5-phosphooxy-5-oxopentan-1-yl)-L-glutamine + ADP [RHEA:41944]
  [amino-group carrier protein]-C-terminal-gamma-(L-glutamyl)-L-glutamate + ATP = [amino-group carrier protein]-C-terminal-gamma-(5-phospho-L-glutamyl)-L-glutamate + ADP [RHEA:52632]
Step 4 of 5: [amino group carrier protein]-gamma-(L-lysyl)-L-glutamate aminotransferase (EC 2.6.1.118); [amino-group carrier protein]-gamma-(L-ornithyl)-L-glutamate aminotransferase (EC 2.6.1.124). Genes: lysJ (C451_10315, M0N5H5)
  [amino-group carrier protein]-C-terminal-gamma-(L-lysyl)-L-glutamate + 2-oxoglutarate = [amino-group carrier protein]-C-terminal-N-(1-carboxy-5-oxopentan-1-yl)-L-glutamine + L-glutamate [RHEA:41952]
  [amino-group carrier protein]-C-terminal-gamma-(L-ornithyl)-L-glutamate + 2-oxoglutarate = [amino-group carrier protein]-C-terminal-gamma-(L-glutamyl-5-semialdehyde)-L-glutamate + L-glutamate [RHEA:52672]
Step 5 of 5: [amino group carrier protein]-lysine hydrolase (EC 3.5.1.130); [amino group carrier protein]-ornithine hydrolase (EC 3.5.1.132). Genes: lysK (C451_10320, M0N6P6)
  [amino-group carrier protein]-C-terminal-gamma-(L-lysyl)-L-glutamate + H2O = [amino-group carrier protein]-C-terminal-L-glutamate + L-lysine [RHEA:48684]
  [amino-group carrier protein]-C-terminal-gamma-(L-ornithyl)-L-glutamate + H2O = [amino-group carrier protein]-C-terminal-L-glutamate + L-ornithine [RHEA:52676]

Pathway: L-lysine biosynthesis via AAA pathway (amino-acid biosynthesis) in Halococcus thailandensis JCM 13552.
